Malonyl-CoA biosynthesis in Bordetella genomosp. 2

Class: Lipid metabolism. Proteins placed by automatic annotation (unreviewed entries).

Sub-pathway: malonyl-CoA from acetyl-CoA
Step 1 of 1: biotin carboxylase (EC 6.3.4.14). Genes: CAL24_02655 (A0A261VXX6)
  N(6)-biotinyl-L-lysyl-[protein] + hydrogencarbonate + ATP = N(6)-carboxybiotinyl-L-lysyl-[protein] + ADP + phosphate + H(+) [RHEA:13501]
Step 1 of 1: acetyl-CoA carboxytransferase (EC 2.1.3.15). Genes: accA (CAL24_15885, A0A261VS28), accD (CAL24_05925, A0A261VZC1)
  N(6)-carboxybiotinyl-L-lysyl-[protein] + acetyl-CoA = N(6)-biotinyl-L-lysyl-[protein] + malonyl-CoA [RHEA:54728]
